One subsystem of 2742601.4 (emmamglass/ProbioticsAndWomensHealth), a genome-scale metabolic model of Limosilactobacillus portuensis: 10 reactions and 15 genes.
The model file names no subsystems; reactions are grouped by the subsystem or pathway that their identifiers have in BiGG, VMH, KEGG or MetaCyc, so a group may be only a fragment of its pathway.
Gene identifiers with a prefix, such as mdv:C5Q96_00430, appear to be sequence matches in KEGG and can belong to other species.

- Phenylpyruvate + L-Glutamate <=> L-Phenylalanine + 2-Oxoglutarate in the cytosol. Phenylalanine Transaminase (EC 2.6.1.1, 2.6.1.5, 2.6.1.57), encoded by mdv:C5Q96_00430 or barb:AOA66_0838.
- (3S)-3-Hydroxyadipyl-CoA + NAD <=> 3-Oxoadipyl-CoA + NADH + H+ in the cytosol. 3-Hydroxyadipyl-Coa Dehydrogenase (EC 1.1.1.157, 1.1.1.35), encoded by lor:AYI71_00225 or lrr:N134_00535 or lko:ABN16_06725 or lrf:LAR_0097.
- Acetyl-CoA + Succinyl-CoA <=> 3-Oxoadipyl-CoA + CoA in the cytosol. Succinyl-CoA:acetyl-CoA C-acyltransferase (EC 2.3.1.-, 2.3.1.16, 2.3.1.174), no gene assigned.
- 2-Phenylacetamide + H2O + H+ <=> PACT + NH3 in the cytosol. 2-phenylacetamide amidohydrolase (EC 3.5.1.4), encoded by lagg:B0E33_10030 or vei:Veis_0353 or lmu:LBLM1_05515.
- ATP + CoA + PACT => Phenylacetyl-CoA + PPi + AMP + 2 H+ in the cytosol. Phenylacetate-Coa Ligase (EC 6.2.1.30), encoded by dba:Dbac_1405 or dwd:DSCW_47150 or dov:DSCO28_35770.
- (3S)-3-Hydroxyadipyl-CoA <=> 5-Carboxy-2-pentenoyl-CoA + H2O in the cytosol. 2,3-Dehydroadipyl-Coa Hydratase (EC 4.2.1.17), encoded by dex:HWD60_13890.
- NAD + CoA + Acetaldehyde <=> NADH + Acetyl-CoA + H+ in the cytosol. Acetaldehyde Dehydrogenase (Acetylating) (EC 1.2.1.10), encoded by lor:AYI71_04465.
- Oxopent-4-enoate + H2O <=> 4-Hydroxy-2-oxovalerate in the cytosol. 2-oxopent-4-enoate hydratase (EC 4.2.1.80), encoded by lmu:LBLM1_10140.
- Pyruvate + Acetaldehyde <=> 4-Hydroxy-2-oxovalerate in the cytosol. 4-Hydroxy-2-Oxopentanoate Pyruvate-Lyase (Acetaldehyde-Forming) (EC 4.1.3.39), no gene assigned.
- NADH + Acetate + 2 H+ + Benzoate <=> (E)-Cinnamate + 2 H2O + NAD in the cytosol. rxn01039, no gene assigned.

Genes: mdv:C5Q96_00430, barb:AOA66_0838, lor:AYI71_00225, lrr:N134_00535, lko:ABN16_06725, lrf:LAR_0097, lagg:B0E33_10030, vei:Veis_0353, lmu:LBLM1_05515, dba:Dbac_1405, dwd:DSCW_47150, dov:DSCO28_35770, dex:HWD60_13890, lor:AYI71_04465, lmu:LBLM1_10140

Subsystem: Phenylalanine metabolism